L-alanine degradation via transaminase pathway in Hermetia illucens

Class: Amino-acid degradation. Proteins placed by automatic annotation (unreviewed entries).

Sub-pathway: pyruvate from L-alanine
Step 1 of 1: alanine transaminase (EC 2.6.1.2). Genes: HERILL_LOCUS3456 (A0A7R8UG76), HERILL_LOCUS13065 (A0A7R8V0I8), HERILL_LOCUS13067 (A0A7R8V0Y6), HERILL_LOCUS13066 (A0A7R8V1X0), HERILL_LOCUS10849 (A0A7R8YXS2)
  L-alanine + 2-oxoglutarate = pyruvate + L-glutamate [RHEA:19453]
